Lysine metabolism in Colwellia agarivorans QM50
Subsystem of EMBL GEMs Colwellia agarivorans QM50, a genome-scale metabolic model of Colwellia agarivorans QM50. It holds 6 reactions and 5 genes.
The model file names no subsystems; reactions are grouped by the subsystem or pathway that their identifiers have in BiGG, VMH, KEGG or MetaCyc, so a group may be only a fragment of its pathway.

1. Lysine oxygenase (LYSMO), EC 1.13.12.2
   L-Lysine + O2 -> CO2 + H+ + H2O + 5-Aminopentanamide  (cytosol)

2. APENTAMAH, EC 3.5.1.30
   H2O + 5-Aminopentanamide -> 5-Aminopentanoate + Ammonia  (cytosol)
   Genes: WP_077341973.1

3. 5-aminopentanoate:2-oxoglutarate aminotransferase (APTNAT), EC 2.6.1.48
   2-Oxoglutarate + 5-Aminopentanoate <-> L-Glutamate + 5-Oxopentanoate  (cytosol)

4. Glutarate-semialdehyde:NAD+ oxidoreductase (OXPTNDH), EC 1.2.1.20
   H2O + NAD+ + 5-Oxopentanoate -> 2 H+ + NADH + Glutarate  (cytosol)
   Genes: WP_070376065.1 or WP_077341835.1

5. Glutaryl-CoA synthetase (GLCOAS), EC 6.2.1.6
   ATP + CoA + Glutarate -> ADP + Phosphate + Glutaryl-CoA  (cytosol)
   Genes: WP_077338398.1

6. Glutaryl-CoA dehydrogenase (citosol) (GLUTCOADHc), EC 1.3.99.7
   FAD + H+ + Glutaryl-CoA -> Crotonoyl-CoA + CO2 + FADH2  (cytosol)
   Genes: WP_077339220.1

Genes: WP_077341973.1, WP_077338398.1, WP_077339220.1, WP_070376065.1, WP_077341835.1